# Alanine, aspartate and glutamate metabolism - Geobacillus genomosp. 3
KEGG pathway gjf00250
Organism: Geobacillus genomosp. 3 (Prokaryotes > Bacteria > Bacilli > Geobacillus)
The steps and any description are KEGG's general ones. This genome's genes are matched to them by orthology.
Class: Metabolism > Amino acid metabolism

Reactions:
  L-Glutamate <=> Ammonia + 2-Oxoglutarate. L-Glutamate + NAD+ + H2O <=> 2-Oxoglutarate + Ammonia + NADH + H+ (R00243, EC 1.4.1.2). Catalysed by glutamate dehydrogenase: M493_01650, M493_11530.
  L-Glutamate <=> Ammonia + 2-Oxoglutarate. L-Glutamate + NADP+ + H2O <=> 2-Oxoglutarate + Ammonia + NADPH + H+ (R00248, EC 1.4.1.13). Catalysed by glutamate synthase (NADPH) large chain: M493_07290; glutamate synthase (NADPH) small chain: M493_07295.
  L-Glutamine + 2-Oxoglutarate => L-Glutamate. 2 L-Glutamate + NADP+ <=> L-Glutamine + 2-Oxoglutarate + NADPH + H+ (R00114, EC 1.4.1.13). Catalysed by glutamate synthase (NADPH) large chain: M493_07290; glutamate synthase (NADPH) small chain: M493_07295.
  L-Glutamate => L-Glutamine. ATP + L-Glutamate + Ammonia <=> ADP + Orthophosphate + L-Glutamine (R00253, EC 6.3.1.2). Catalysed by glutamine synthetase: M493_06745, M493_08445.
  L-Glutamine => Ammonia + L-Glutamate. L-Glutamine + H2O <=> L-Glutamate + Ammonia (R00256, EC 3.5.1.2, 6.3.5.5). Catalysed by glutaminase: M493_10850; carbamoyl-phosphate synthase large subunit: carB (M493_04070), M493_05815; carbamoyl-phosphate synthase small subunit: M493_04065, M493_05810; phosphoribosylformylglycinamidine synthase subunit PurQ / glutaminase: M493_01705.
  L-Glutamine => Carbamoyl phosphate. 2 ATP + L-Glutamine + HCO3- + H2O <=> 2 ADP + Orthophosphate + L-Glutamate + Carbamoyl phosphate (R00575, EC 6.3.5.5). Catalysed by carbamoyl-phosphate synthase large subunit: carB, M493_05815; carbamoyl-phosphate synthase small subunit: M493_04065, M493_05810.
  2-Oxoglutaramate => 2-Oxoglutarate. 2-Oxoglutaramate + H2O <=> 2-Oxoglutarate + Ammonia (R00269, EC 3.5.1.3). Catalysed by omega-amidase: M493_04875.
  L-Glutamine => D-Glucosamine 6-phosphate. L-Glutamine + D-Fructose 6-phosphate <=> L-Glutamate + D-Glucosamine 6-phosphate (R00768, EC 2.6.1.16). Catalysed by glutamine---fructose-6-phosphate transaminase (isomerizing): M493_01175.
  L-Glutamine => 5-Phosphoribosylamine. 5-Phosphoribosylamine + Diphosphate + L-Glutamate <=> L-Glutamine + 5-Phospho-alpha-D-ribose 1-diphosphate + H2O (R01072, EC 2.4.2.14). Catalysed by amidophosphoribosyltransferase: M493_01715.
  (S)-1-Pyrroline-5-carboxylate <=> L-Glutamate. (S)-1-Pyrroline-5-carboxylate + NAD+ + 2 H2O <=> L-Glutamate + NADH + H+ (R00707, EC 1.2.1.88). Catalysed by 1-pyrroline-5-carboxylate dehydrogenase: M493_01235.
  (S)-1-Pyrroline-5-carboxylate <=> L-Glutamate. (S)-1-Pyrroline-5-carboxylate + NADP+ + 2 H2O <=> L-Glutamate + NADPH + H+ (R00708, EC 1.2.1.88). Catalysed by 1-pyrroline-5-carboxylate dehydrogenase: M493_01235.
  Pyruvate => L-Alanine. L-Alanine + NAD+ + H2O <=> Pyruvate + Ammonia + NADH + H+ (R00396, EC 1.4.1.1). Catalysed by alanine dehydrogenase: M493_14270, M493_18115.
  2-Oxosuccinamate => Oxaloacetate. 2-Oxosuccinamate + H2O <=> Oxaloacetate + Ammonia (R00348, EC 3.5.1.3). Catalysed by omega-amidase: M493_04875.
  L-Aspartate <=> Oxaloacetate. L-Aspartate + 2-Oxoglutarate <=> Oxaloacetate + L-Glutamate (R00355, EC 2.6.1.1). Catalysed by aspartate aminotransferase: M493_11180.
  L-Aspartate => Oxaloacetate. L-Aspartate + H2O + Oxygen <=> Oxaloacetate + Ammonia + Hydrogen peroxide (R00357, EC 1.4.3.16, 1.4.3.2). Catalysed by L-aspartate oxidase: M493_13480; L-amino-acid oxidase: M493_01785.
  L-Asparagine => L-Aspartate. L-Asparagine + H2O <=> L-Aspartate + Ammonia (R00485, EC 3.5.1.1). Catalysed by L-asparaginase: M493_11520.
  L-Aspartate <=> L-Asparagine. ATP + L-Aspartate + L-Glutamine + H2O <=> AMP + Diphosphate + L-Asparagine + L-Glutamate (R00578, EC 6.3.5.4). Catalysed by asparagine synthase (glutamine-hydrolysing): M493_03650, M493_04650.
  L-Aspartate => N6-(1,2-Dicarboxyethyl)-AMP. GTP + IMP + L-Aspartate <=> GDP + Orthophosphate + N6-(1,2-Dicarboxyethyl)-AMP (R01135, EC 6.3.4.4). Catalysed by adenylosuccinate synthase: M493_18260.
  N6-(1,2-Dicarboxyethyl)-AMP => Fumarate. N6-(1,2-Dicarboxyethyl)-AMP <=> Fumarate + AMP (R01083, EC 4.3.2.2). Catalysed by adenylosuccinate lyase: M493_01690.
  L-Aspartate => N-Carbamoyl-L-aspartate. Carbamoyl phosphate + L-Aspartate <=> Orthophosphate + N-Carbamoyl-L-aspartate (R01397, EC 2.1.3.2). Catalysed by aspartate carbamoyltransferase catalytic subunit: M493_05800.
  L-Aspartate => N-(L-Arginino)succinate. ATP + L-Citrulline + L-Aspartate <=> AMP + Diphosphate + N-(L-Arginino)succinate (R01954, EC 6.3.4.5). Catalysed by argininosuccinate synthase: M493_14295.
  N-(L-Arginino)succinate => Fumarate. N-(L-Arginino)succinate <=> Fumarate + L-Arginine (R01086, EC 4.3.2.1). Catalysed by argininosuccinate lyase: M493_14290.
